L-histidine biosynthesis in Klebsormidium nitens

Class: Amino-acid biosynthesis. Proteins placed by automatic annotation (unreviewed entries).

Sub-pathway: L-histidine from 5-phospho-alpha-D-ribose 1-diphosphate
Step 1 of 9: ATP phosphoribosyltransferase (EC 2.4.2.17). Genes: KFL_003320020 (A0A1Y1ICE5)
  1-(5-phospho-beta-D-ribosyl)-ATP + diphosphate = 5-phospho-alpha-D-ribose 1-diphosphate + ATP [RHEA:18473]
Step 3 of 9: phosphoribosyl-AMP cyclohydrolase (EC 3.5.4.19); phosphoribosyl-ATP diphosphatase (EC 3.6.1.31). Genes: KFL_003200010 (A0A1Y1IBW0)
  1-(5-phospho-beta-D-ribosyl)-5'-AMP + H2O = 1-(5-phospho-beta-D-ribosyl)-5-[(5-phospho-beta-D-ribosylamino)methylideneamino]imidazole-4-carboxamide [RHEA:20049]
  1-(5-phospho-beta-D-ribosyl)-ATP + H2O = 1-(5-phospho-beta-D-ribosyl)-5'-AMP + diphosphate + H(+) [RHEA:22828]
Step 4 of 9: 1-(5-phosphoribosyl)-5-[(5-phosphoribosylamino)methylideneamino]imidazole-4-carboxamide isomerase (EC 5.3.1.16). Genes: KFL_002470070 (A0A1Y1I892)
  1-(5-phospho-beta-D-ribosyl)-5-[(5-phospho-beta-D-ribosylamino)methylideneamino]imidazole-4-carboxamide = 5-[(5-phospho-1-deoxy-D-ribulos-1-ylimino)methylamino]-1-(5-phospho-beta-D-ribosyl)imidazole-4-carboxamide [RHEA:15469]
Step 5 of 9: imidazole glycerol-phosphate synthase (EC 4.3.2.10); glutaminase (EC 3.5.1.2). Genes: KFL_000420250 (A0A1Y1HMV7)
  5-[(5-phospho-1-deoxy-D-ribulos-1-ylimino)methylamino]-1-(5-phospho-beta-D-ribosyl)imidazole-4-carboxamide + L-glutamine = D-erythro-1-(imidazol-4-yl)glycerol 3-phosphate + 5-amino-1-(5-phospho-beta-D-ribosyl)imidazole-4-carboxamide + L-glutamate + H(+) [RHEA:24793]
  L-glutamine + H2O = L-glutamate + NH4(+) [RHEA:15889]
Step 6 of 9: imidazoleglycerol-phosphate dehydratase (EC 4.2.1.19). Genes: KFL_000010860 (A0A0U9HHN9)
  D-erythro-1-(imidazol-4-yl)glycerol 3-phosphate = 3-(imidazol-4-yl)-2-oxopropyl phosphate + H2O [RHEA:11040]
Step 8 of 9: histidinol-phosphatase (EC 3.1.3.15). Genes: KFL_000670010 (A0A1Y1HS58)
  L-histidinol phosphate + H2O = L-histidinol + phosphate [RHEA:14465]
Step 9 of 9: histidinol dehydrogenase (EC 1.1.1.23). Genes: KFL_001220150 (A0A1Y1I1X6)
  L-histidinol + 2 NAD(+) + H2O = L-histidine + 2 NADH + 3 H(+) [RHEA:20641]
